Target: KIN
Organism: Homo sapiens
Evidence: text mining, prediction, high-throughput screens or automatic expansion of pathway diagrams; not curated as such by hand
Identifier: O60870
Protein name: DNA/RNA-binding protein KIN17

Text-mined or predicted regulation:
- Transcription factors without a cited paper, each regulates transcription of KIN: CTCF, E2F4, ETS1, FOXA1, HNF4A, MITF, SPI1, TFAP2C [PAZAR, DoRothEA confidence D]; TP53 [RegNetwork, TRED, DoRothEA confidence D]